Organism: Streptomyces liangshanensis. Proteins placed by automatic annotation (unreviewed entries).

Sub-pathway: L-homocysteine from S-adenosyl-L-homocysteine
Step 1 of 1: adenosylhomocysteinase (EC 3.13.2.1). Genes: ahcY (HA039_21625, A0A6G9H246)
  S-adenosyl-L-homocysteine + H2O = L-homocysteine + adenosine [RHEA:21708]

Pathway: L-homocysteine biosynthesis (amino-acid biosynthesis) in Streptomyces liangshanensis.
